methylglyoxal degradation III in Massilicoli timonensis
Subsystem of SRR22360836_bin.4 (ParkinsonLab/Chicken_microbiome), a genome-scale metabolic model of Massilicoli timonensis. It holds 26 reactions and 1 gene.
The model file names no subsystems; reactions are grouped by the subsystem or pathway that their identifiers have in BiGG, VMH, KEGG or MetaCyc, so a group may be only a fragment of its pathway.

1. Glycerol:NAD+ oxidoreductase, EC 1.1.1.21, 1.1.1.139
   NAD + Glycerol ⇌ H+ + NADH + D-Glyceraldehyde  (cytosol)
   Genes: k141_104881_1217_2086

2. Glycerol:NADP+ oxidoreductase, EC 1.1.1.21, 1.1.1.139
   NADP + Glycerol ⇌ H+ + NADPH + D-Glyceraldehyde  (cytosol)
   Genes: k141_104881_1217_2086

3. Xylitol:NADP+ oxidoreductase, EC 1.1.1.21, 1.1.1.139
   NADP + Xylitol ⇌ H+ + NADPH + Xylose  (cytosol)
   Genes: k141_104881_1217_2086

4. L-Arabitol:NAD+ 1-oxidoreductase, EC 1.1.1.21, 1.1.1.139
   NAD + L-Lyxitol ⇌ H+ + NADH + L-Arabinose  (cytosol)
   Genes: k141_104881_1217_2086

5. L-Arabitol:NADP+ 1-oxidoreductase, EC 1.1.1.21, 1.1.1.139
   NADP + L-Lyxitol ⇌ H+ + NADPH + L-Arabinose  (cytosol)
   Genes: k141_104881_1217_2086

6. D-Glucitol:NADP+ 1-oxidoreductase, EC 1.1.1.21, 1.1.1.139
   NADP + Sorbitol ⇌ H+ + NADPH + D-Glucose  (cytosol)
   Genes: k141_104881_1217_2086

7. Propane-1,2-diol:NAD+ 1-oxidoreductase, EC 1.1.1.21, 1.1.1.139
   NADP + 1,2-Propanediol ⇌ H+ + NADPH + Lactaldehyde  (cytosol)
   Genes: k141_104881_1217_2086

8. Lactaldehyde:NAD+ 1-oxidoreductase, EC 1.1.1.21, 1.1.1.139
   NAD + Lactaldehyde ⇌ H+ + NADH + 2-Oxopropanal  (cytosol)
   Genes: k141_104881_1217_2086

9. (R)-Lactaldehyde:NAD+ oxidoreductase, EC 1.1.1.21, 1.1.1.139
   NAD + D-Lactaldehyde ⇌ H+ + NADH + 2-Oxopropanal  (cytosol)
   Genes: k141_104881_1217_2086

10. Lactaldehyde:NAD+ 1-oxidoreductase, EC 1.1.1.21, 1.1.1.139
   NAD + L-Lactaldehyde ⇌ H+ + NADH + 2-Oxopropanal  (cytosol)
   Genes: k141_104881_1217_2086

11. Alditol:NAD+ 1-oxidoreductase, EC 1.1.1.21, 1.1.1.139
   NAD + Alditol ⇌ H+ + NADH + Aldose  (cytosol)
   Genes: k141_104881_1217_2086

12. Alditol:NADP+ 1-oxidoreductase, EC 1.1.1.21, 1.1.1.139
   NADP + Alditol ⇌ H+ + NADPH + Aldose  (cytosol)
   Genes: k141_104881_1217_2086

13. galactitol:NAD+ 1-oxidoreductase, EC 1.1.1.21, 1.1.1.139
   H+ + NADH + Galactose ⇌ NAD + Dulcose  (cytosol)
   Genes: k141_104881_1217_2086

14. galactitol:NADP+ 1-oxidoreductase, EC 1.1.1.21, 1.1.1.139
   H+ + NADPH + Galactose ⇌ NADP + Dulcose  (cytosol)
   Genes: k141_104881_1217_2086

15. galactitol:NAD+ 1-oxidoreductase, EC 1.1.1.21, 1.1.1.139
   H+ + NADH + beta D-Galactose ⇌ NAD + Dulcose  (cytosol)
   Genes: k141_104881_1217_2086

16. galactitol:NAD+ 1-oxidoreductase, EC 1.1.1.21, 1.1.1.139
   H+ + NADH + alpha-D-Galactose ⇌ NAD + Dulcose  (cytosol)
   Genes: k141_104881_1217_2086

17. galactitol:NADP+ 1-oxidoreductase, EC 1.1.1.21, 1.1.1.139
   H+ + NADPH + beta D-Galactose ⇌ NADP + Dulcose  (cytosol)
   Genes: k141_104881_1217_2086

18. galactitol:NADP+ 1-oxidoreductase, EC 1.1.1.21, 1.1.1.139
   H+ + NADPH + alpha-D-Galactose ⇌ NADP + Dulcose  (cytosol)
   Genes: k141_104881_1217_2086

19. xylitol:NADP+ oxidoreductase, EC 1.1.1.21, 1.1.1.139
   NADP + Xylitol ⇌ H+ + NADPH + alpha-D-Xylose  (cytosol)
   Genes: k141_104881_1217_2086

20. xylitol:NADP+ oxidoreductase, EC 1.1.1.21, 1.1.1.139
   NADP + Xylitol ⇌ H+ + NADPH + beta-D-Xylose  (cytosol)
   Genes: k141_104881_1217_2086

21. L-Arabitol:NAD+ 1-oxidoreductase, EC 1.1.1.21, 1.1.1.139
   NAD + L-Lyxitol ⇌ H+ + NADH + beta-L-Arabinose  (cytosol)
   Genes: k141_104881_1217_2086

22. L-Arabitol:NADP+ 1-oxidoreductase, EC 1.1.1.21, 1.1.1.139
   NADP + L-Lyxitol ⇌ H+ + NADPH + beta-L-Arabinose  (cytosol)
   Genes: k141_104881_1217_2086

23. L-Arabitol:NAD+ 1-oxidoreductase, EC 1.1.1.21, 1.1.1.139
   NAD + L-Lyxitol ⇌ H+ + NADH + alpha-L-Arabinose  (cytosol)
   Genes: k141_104881_1217_2086

24. L-Arabitol:NADP+ 1-oxidoreductase, EC 1.1.1.21, 1.1.1.139
   NADP + L-Lyxitol ⇌ H+ + NADPH + alpha-L-Arabinose  (cytosol)
   Genes: k141_104881_1217_2086

25. Propane-1,2-diol:NAD+ 1-oxidoreductase, EC 1.1.1.21, 1.1.1.139
   NADP + (2S)-propane-1,2-diol ⇌ H+ + NADPH + L-Lactaldehyde  (cytosol)
   Genes: k141_104881_1217_2086

26. Propane-1,2-diol:NAD+ 1-oxidoreductase, EC 1.1.1.21, 1.1.1.139
   NADP + (R)-1,2-Propanediol ⇌ H+ + NADPH + D-Lactaldehyde  (cytosol)
   Genes: k141_104881_1217_2086